Tetrahydrofolate biosynthesis in Herbinix luporum

Class: Cofactor biosynthesis. Proteins placed by automatic annotation (unreviewed entries).

Sub-pathway: 5,6,7,8-tetrahydrofolate from 7,8-dihydrofolate
Step 1 of 1: dihydrofolate reductase (EC 1.5.1.3). Genes: SD1D_0457 (A0A0K8J3S1)
  (6S)-5,6,7,8-tetrahydrofolate + NADP(+) = 7,8-dihydrofolate + NADPH + H(+) [RHEA:15009]
